L-proline biosynthesis in Homoserinimonas aerilata

Class: Amino-acid biosynthesis. Proteins placed by automatic annotation (unreviewed entries).

Sub-pathway: L-glutamate 5-semialdehyde from L-glutamate
Step 1 of 2: glutamate 5-kinase (EC 2.7.2.11). Genes: proB (FB562_0858, A0A542YI92)
  L-glutamate + ATP = L-glutamyl 5-phosphate + ADP [RHEA:14877]
Step 2 of 2: glutamate-5-semialdehyde dehydrogenase (EC 1.2.1.41). Genes: proA (FB562_0859, A0A542YI70)
  L-glutamate 5-semialdehyde + phosphate + NADP(+) = L-glutamyl 5-phosphate + NADPH + H(+) [RHEA:19541]

Sub-pathway: L-proline from L-glutamate 5-semialdehyde
Step 1 of 1: pyrroline-5-carboxylate reductase (EC 1.5.1.2). Genes: proC (FB562_2374, A0A542YA62)
  L-proline + NAD(+) = (S)-1-pyrroline-5-carboxylate + NADH + 2 H(+) [RHEA:14105]
  L-proline + NADP(+) = (S)-1-pyrroline-5-carboxylate + NADPH + 2 H(+) [RHEA:14109]

Not placed at a step:
Other members. Genes: FB562_2729 (A0A542XX28)
